EMBL GEMs Streptomyces megasporus NRRL B 16372: Nucleotide Salvage Pathway
Organism: Streptomyces megasporus NRRL B 16372
85 reactions and 56 genes.
The model file names no subsystems; reactions are grouped by the subsystem or pathway that their identifiers have in BiGG, VMH, KEGG or MetaCyc, so a group may be only a fragment of its pathway.

1. Adenosine deaminase (ADA), EC 3.5.4.4
   Adenosine + H+ + H2O → Inosine + Ammonium  (cytosol)
   Genes: WP_031506350.1 or WP_051718061.1 or WP_078591712.1

2. Purine-nucleoside phosphorylase (Inosine) (PUNP5), EC 2.4.2.15
   Inosine + Phosphate ⇌ Hypoxanthine + Alpha-D-Ribose 1-phosphate  (cytosol)
   Genes: WP_031506365.1

3. Hypoxanthine dehydrogenase (HXAND), EC 1.17.1.4
   H2O + Hypoxanthine + NAD+ → H+ + NADH + Xanthine  (cytosol)
   Genes: WP_031510708.1

4. Purine-nucleoside phosphorylase (Xanthosine) (PUNP7), EC 2.4.2.1
   Phosphate + Xanthosine ⇌ Alpha-D-Ribose 1-phosphate + Xanthine  (cytosol)
   Genes: WP_031506365.1

5. Purine-nucleoside phosphorylase (Adenosine) (PUNP1), EC 2.4.2.1
   Adenosine + Phosphate ⇌ Adenine + Alpha-D-Ribose 1-phosphate  (cytosol)
   Genes: WP_031506365.1

6. Adenine phosphoribosyltransferase (ADPT), EC 2.4.2.8
   Adenine + 5-Phospho-alpha-D-ribose 1-diphosphate → AMP + Diphosphate  (cytosol)
   Genes: WP_031507714.1 or WP_031508203.1

7. Purine-nucleoside phosphorylase (Deoxyadenosine) (PUNP2), EC 2.4.2.1
   Deoxyadenosine + Phosphate ⇌ 2-Deoxy-D-ribose 1-phosphate + Adenine  (cytosol)
   Genes: WP_031506365.1

8. Deoxyuridine phosphorylase (DURIPP), EC 2.4.2.4
   Deoxyuridine + Phosphate ⇌ 2-Deoxy-D-ribose 1-phosphate + Uracil  (cytosol)

9. Purine-nucleoside phosphorylase (Deoxyguanosine) (PUNP4), EC 2.4.2.4
   Deoxyguanosine + Phosphate ⇌ 2-Deoxy-D-ribose 1-phosphate + Guanine  (cytosol)
   Genes: WP_031506365.1

10. Purine-nucleoside phosphorylase (Deoxyinosine) (PUNP6), EC 2.4.2.4
   Deoxyinosine + Phosphate ⇌ 2-Deoxy-D-ribose 1-phosphate + Hypoxanthine  (cytosol)
   Genes: WP_031506365.1

11. Thymidine phosphorylase (TMDPP), EC 2.4.2.4
   Phosphate + Thymidine ⇌ 2-Deoxy-D-ribose 1-phosphate + Thymine  (cytosol)
   Genes: WP_031506337.1

12. Hypoxanthine phosphoribosyltransferase (Hypoxanthine) (HXPRT), EC 2.4.2.8
   Hypoxanthine + 5-Phospho-alpha-D-ribose 1-diphosphate → IMP + Diphosphate  (cytosol)
   Genes: WP_031509034.1 or WP_031509173.1

13. Guanine deaminase (GUAD), EC 3.5.4.3
   Guanine + H+ + H2O → Ammonium + Xanthine  (cytosol)
   Genes: WP_031511598.1

14. Xanthine dehydrogenase (XAND), EC 1.17.1.4
   H2O + NAD+ + Xanthine → H+ + NADH + Urate  (cytosol)
   Genes: WP_031510708.1

15. Xanthine phosphoribosyltransferase (XPPT), EC 2.4.2.8
   5-Phospho-alpha-D-ribose 1-diphosphate + Xanthine → Diphosphate + Xanthosine 5'-phosphate  (cytosol)
   Genes: WP_031509034.1

16. Guanine phosphoribosyltransferase (GUAPRT), EC 2.4.2.8
   Guanine + 5-Phospho-alpha-D-ribose 1-diphosphate → GMP + Diphosphate  (cytosol)
   Genes: WP_031509034.1

17. Guanylate kinase (GMP:ATP) (GK1), EC 2.7.4.8
   ATP + GMP ⇌ ADP + GDP  (cytosol)
   Genes: WP_031507764.1

18. Purine-nucleoside phosphorylase (Guanosine) (PUNP3), EC 2.4.2.15
   Guanosine + Phosphate ⇌ Guanine + Alpha-D-Ribose 1-phosphate  (cytosol)
   Genes: WP_031506365.1

19. Uracil phosphoribosyltransferase (UPPRT), EC 2.4.2.9
   5-Phospho-alpha-D-ribose 1-diphosphate + Uracil → Diphosphate + UMP  (cytosol)
   Genes: WP_031507749.1 or WP_031508614.1

20. UMP kinase (UMPK), EC 2.7.4.4
   ATP + UMP ⇌ ADP + UDP  (cytosol)
   Genes: WP_031508302.1 or WP_078592083.1

21. Adenylate kinase (ADK1), EC 2.7.4.3
   AMP + ATP ⇌ 2 ADP  (cytosol)
   Genes: WP_031510577.1

22. Adentylate kinase (GTP) (ADK3), EC 2.7.4.4
   AMP + GTP ⇌ ADP + GDP  (cytosol)
   Genes: WP_031510577.1

23. Adenosine kinase (ADNK1), EC 2.7.1.74
   Adenosine + ATP → ADP + AMP + H+  (cytosol)
   Genes: WP_031510146.1 or WP_031510577.1

24. ADPribose diphosphatase (ADPRDP), EC 3.6.1.13
   ADPribose + H2O → AMP + 2 H+ + Alpha-D-Ribose 5-phosphate  (cytosol)
   Genes: WP_031505906.1 or WP_031505913.1 or WP_031508784.1 or WP_031510323.1 or WP_031511112.1

25. ATP amine hydrolysis (spontaneous) (ATPHs), EC 3.5.4.18
   ATP + H+ + H2O → ITP + Ammonium  (cytosol)
   Genes: none (spontaneous)

26. Adentylate kinase (ITP) (ADK4)
   AMP + ITP ⇌ ADP + IDP  (cytosol)
   Genes: WP_031510577.1

27. Nucleoside-triphosphatase (ITP) (NTP10), EC 3.6.1.5
   H2O + ITP → H+ + IDP + Phosphate  (cytosol)
   Genes: WP_031506004.1

28. Nucleoside triphosphate pyrophosphorylase (itp) (NTPP9), EC 3.6.1.8
   H2O + ITP → H+ + IMP + Diphosphate  (cytosol)
   Genes: WP_031509497.1 or WP_031509687.1

29. Cytosine deaminase (CSND), EC 3.5.4.1
   Cytosine + H+ + H2O → Ammonium + Uracil  (cytosol)
   Genes: WP_051717485.1

30. Cytidine deaminase (CYTD), EC 3.5.4.5
   Cytidine + H+ + H2O → Ammonium + Uridine  (cytosol)
   Genes: WP_078591510.1

31. Uridine kinase  ATPUridine (URIK1), EC 2.7.1.48
   ATP + Uridine → ADP + H+ + UMP  (cytosol)
   Genes: WP_078591881.1

32. Uridine kinase (GTP:Uridine) (URIK2), EC 2.7.1.48
   GTP + Uridine → GDP + H+ + UMP  (cytosol)
   Genes: WP_078591881.1

33. ATP:cytidine 5'-phosphotransferase (CYTDK1), EC 2.7.1.48
   ATP + Cytidine → ADP + CMP + H+  (cytosol)
   Genes: WP_078591881.1

34. Cytidine kinase (GTP) (CYTDK2), EC 2.7.1.48
   Cytidine + GTP → CMP + GDP + H+  (cytosol)
   Genes: WP_078591881.1

35. Cytidylate kinase (CMP) (CYTK1), EC 2.7.4.25
   ATP + CMP ⇌ ADP + CDP  (cytosol)
   Genes: WP_078592083.1

36. Nucleoside-diphosphate kinase (ATP:CDP) (NDPK3), EC 2.7.4.6
   ATP + CDP ⇌ ADP + CTP  (cytosol)
   Genes: WP_031507476.1

37. Nucleoside-triphosphatase (CTP) (NTP5), EC 3.6.1.5
   CTP + H2O → CDP + H+ + Phosphate  (cytosol)
   Genes: WP_031506004.1

38. Ribonucleoside-diphosphate reductase (CDP) (RNDR3), EC 1.17.4.1
   CDP + Reduced thioredoxin → DCDP + H2O + Oxidized thioredoxin  (cytosol)
   Genes: WP_031508772.1 or WP_031509647.1 or WP_078592098.1

39. Cytidylate kinase (dCMP) (CYTK2), EC 2.7.4.25
   ATP + DCMP ⇌ ADP + DCDP  (cytosol)
   Genes: WP_078592083.1

40. Nucleoside-diphosphate kinase (ATP:dCDP) (NDPK7), EC 2.7.4.6
   ATP + DCDP ⇌ ADP + DCTP  (cytosol)
   Genes: WP_031507476.1

41. DCTP deaminase (DCTPD), EC 3.5.4.13
   DCTP + H+ + H2O → DUTP + Ammonium  (cytosol)
   Genes: WP_031509035.1

42. DUTP diphosphatase (DUTPDP), EC 3.6.1.23
   DUTP + H2O → DUMP + H+ + Diphosphate  (cytosol)
   Genes: WP_031508814.1 or WP_051717340.1

43. Nucleoside-diphosphate kinase (ATP:dUDP) (NDPK6), EC 2.7.4.6
   ATP + DUDP ⇌ ADP + DUTP  (cytosol)
   Genes: WP_031507476.1

44. Nucleoside triphosphate pyrophosphorylase (dctp) (NTPP3), EC 3.6.1.65
   DCTP + H2O → DCMP + H+ + Diphosphate  (cytosol)
   Genes: WP_031508832.1 or WP_031509687.1 or WP_051717304.1 or WP_051717340.1 or WP_078591872.1

45. Nucleoside triphosphate pyrophosphorylase (ctp) (NTPP4), EC 3.6.1.8
   CTP + H2O → CMP + H+ + Diphosphate  (cytosol)
   Genes: WP_031508832.1 or WP_031509687.1 or WP_051717304.1 or WP_078591872.1

46. Ribonucleoside-triphosphate reductase (CTP) (flavodoxin) (RNTR3c)
   CTP + Flavodoxin (reduced) - obsolete → DCTP + H2O + Flavodoxin (oxidized) - obsolete  (cytosol)

47. Deoxyadenosine deaminase (DADA), EC 3.5.4.4
   Deoxyadenosine + H+ + H2O → Deoxyinosine + Ammonium  (cytosol)
   Genes: WP_051718061.1 or WP_078591712.1

48. Diguanylate cyclase (DGUNC)
   2 GTP → 2 Diphosphate + Cyclic diguanosine monophosphate  (cytosol)
   Genes: WP_031505942.1 or WP_031506377.1 or WP_031508905.1 or WP_031509487.1 or WP_031509737.1 or WP_031511058.1 or WP_031511543.1 or WP_078591629.1 or WP_078591883.1

49. Deoxyuridine kinase (ATP:Deoxyuridine) (DURIK1), EC 2.7.1.21
   ATP + Deoxyuridine → ADP + DUMP + H+  (cytosol)
   Genes: WP_031508800.1

50. GTP diphosphohydrolase (GTPH1), EC 3.6.1.5
   GTP + 2 H2O → GMP + 2 H+ + 2 Phosphate  (cytosol)
   Genes: WP_031507716.1

51. GTP amine hydrolysis (spontaneous) (GTPHs)
   GTP + H+ + H2O → Ammonium + XTP  (cytosol)
   Genes: none (spontaneous)

52. Nucleoside triphosphate pyrophosphorylase (xtp) (NTPP11), EC 3.6.1.66
   H2O + XTP → H+ + Diphosphate + Xanthosine 5'-phosphate  (cytosol)
   Genes: WP_031509497.1

53. Linear diguanylate phosphodiesterase (LDGUNPD)
   H2O + 5-Phosphoguanylyl(3->5)guanosine → 2 GMP + H+  (cytosol)

54. Nucleoside-diphosphate kinase (ATP:GDP) (NDPK1), EC 2.7.4.6
   ATP + GDP ⇌ ADP + GTP  (cytosol)
   Genes: WP_031507476.1

55. Nucleoside-diphosphate kinase (ATP:UDP) (NDPK2), EC 2.7.4.6
   ATP + UDP ⇌ ADP + UTP  (cytosol)
   Genes: WP_031507476.1

56. Nucleoside triphosphate pyrophosphorylase (utp) (NTPP8), EC 3.6.1.8
   H2O + UTP → H+ + Diphosphate + UMP  (cytosol)
   Genes: WP_031509687.1

57. Nicotinate-nucleotide adenylyltransferase (NNATr), EC 2.7.7.18
   ATP + H+ + Nicotinate D-ribonucleotide ⇌ Deamino-NAD+ + Diphosphate  (cytosol)
   Genes: WP_031505913.1 or WP_031507454.1

58. 5'-nucleotidase (XMP) (NTD10pp), EC 3.1.3.5
   H2O + Xanthosine 5'-phosphate → Phosphate + Xanthosine  (periplasm)
   Genes: WP_031508141.1

59. 5'-nucleotidase (IMP) (NTD11pp), EC 3.1.3.5
   H2O + IMP → Inosine + Phosphate  (periplasm)
   Genes: WP_031508141.1

60. 5'-nucleotidase (UMP) (NTD2pp), EC 3.1.3.5
   H2O + UMP → Phosphate + Uridine  (periplasm)
   Genes: WP_031508141.1

61. 5'-nucleotidase (dCMP) (NTD3pp), EC 3.1.3.89
   DCMP + H2O → Deoxycytidine + Phosphate  (periplasm)
   Genes: WP_031508141.1

62. 5'-nucleotidase (CMP) (NTD4pp), EC 3.1.3.91
   CMP + H2O → Cytidine + Phosphate  (periplasm)
   Genes: WP_031508141.1

63. 5'-nucleotidase (dTMP) (NTD5pp), EC 3.1.3.89
   DTMP + H2O → Phosphate + Thymidine  (periplasm)
   Genes: WP_031508141.1

64. 5'-nucleotidase (dAMP) (NTD6pp), EC 3.1.3.89
   DAMP + H2O → Deoxyadenosine + Phosphate  (periplasm)
   Genes: WP_031508141.1

65. 5'-nucleotidase (AMP) (NTD7pp), EC 3.1.3.5
   AMP + H2O → Adenosine + Phosphate  (periplasm)
   Genes: WP_031508141.1

66. 5'-nucleotidase (dGMP) (NTD8pp), EC 3.1.3.89
   DGMP + H2O → Deoxyguanosine + Phosphate  (periplasm)
   Genes: WP_031508141.1

67. 5'-nucleotidase (GMP) (NTD9pp), EC 3.1.3.5
   GMP + H2O → Guanosine + Phosphate  (periplasm)
   Genes: WP_031508141.1

68. Nucleoside-triphosphatase (GTP) (NTP3), EC 3.6.5.6
   GTP + H2O → GDP + H+ + Phosphate  (cytosol)
   Genes: WP_031506004.1

69. Nucleoside triphosphate pyrophosphorylase (gtp) (NTPP2), EC 3.6.1.8
   GTP + H2O → GMP + H+ + Diphosphate  (cytosol)
   Genes: WP_031505906.1 or WP_031509687.1 or WP_078592089.1

70. Nucleoside triphosphate pyrophosphorylase (atp) (NTPP6), EC 3.6.1.8
   ATP + H2O → AMP + H+ + Diphosphate  (cytosol)
   Genes: WP_031509687.1

71. Nucleoside triphosphate tripolyhydrolase (NTPTP2)
   GTP + H2O → Guanosine + Inorganic triphosphate  (cytosol)
   Genes: WP_078591636.1

72. Ribonucleoside-diphosphate reductase (ADP) (RNDR1), EC 1.17.4.1
   ADP + Reduced thioredoxin → DADP + H2O + Oxidized thioredoxin  (cytosol)
   Genes: WP_031508772.1 or WP_031509647.1 or WP_078592098.1

73. Deoxyadenylate kinase (DADK), EC 2.7.4.3
   ATP + DAMP ⇌ ADP + DADP  (cytosol)
   Genes: WP_031510577.1 or WP_078592074.1

74. Nucleoside-diphosphate kinase (ATP:dADP) (NDPK8), EC 2.7.4.6
   ATP + DADP ⇌ ADP + DATP  (cytosol)
   Genes: WP_031507476.1

75. Nucleoside triphosphate pyrophosphorylase (datp) (NTPP5), EC 3.6.1.19
   DATP + H2O → DAMP + H+ + Diphosphate  (cytosol)
   Genes: WP_031509687.1

76. Ribonucleoside-diphosphate reductase (GDP) (RNDR2), EC 1.17.4.1
   GDP + Reduced thioredoxin → DGDP + H2O + Oxidized thioredoxin  (cytosol)
   Genes: WP_031508772.1 or WP_031509647.1 or WP_078592098.1

77. Deoxyguanylate kinase (dGMP:ATP) (DGK1), EC 2.7.4.8
   ATP + DGMP ⇌ ADP + DGDP  (cytosol)
   Genes: WP_031507764.1

78. Nucleoside-diphosphate kinase (ATP:dGDP) (NDPK5), EC 2.7.4.6
   ATP + DGDP ⇌ ADP + DGTP  (cytosol)
   Genes: WP_031507476.1

79. Nucleoside triphosphate pyrophosphorylase (dgtp) (NTPP1), EC 3.6.1.19
   DGTP + H2O → DGMP + H+ + Diphosphate  (cytosol)
   Genes: WP_031505906.1 or WP_031509687.1 or WP_078592089.1

80. Nucleoside triphosphate tripolyhydrolase (NTPTP1), EC 3.1.5.1
   DGTP + H2O → Deoxyguanosine + Inorganic triphosphate  (cytosol)
   Genes: WP_078591636.1

81. Ribonucleoside-diphosphate reductase (UDP) (RNDR4), EC 1.17.4.1
   Reduced thioredoxin + UDP → DUDP + H2O + Oxidized thioredoxin  (cytosol)
   Genes: WP_031508772.1 or WP_031509647.1 or WP_078592098.1

82. Thymidine kinase (ATP:thymidine) (TMDK1), EC 2.7.1.21
   ATP + Thymidine → ADP + DTMP + H+  (cytosol)
   Genes: WP_031508800.1

83. DTMP kinase (DTMPK), EC 2.7.4.9
   ATP + DTMP ⇌ ADP + DTDP  (cytosol)
   Genes: WP_031509211.1

84. Nucleoside-diphosphate kinase (ATP:dTDP) (NDPK4), EC 2.7.4.6
   ATP + DTDP ⇌ ADP + DTTP  (cytosol)
   Genes: WP_031507476.1

85. Nucleoside triphosphate pyrophosphorylase (dttp) (NTPP7), EC 3.6.1.19
   DTTP + H2O → DTMP + H+ + Diphosphate  (cytosol)
   Genes: WP_031509687.1 or WP_051717340.1

Genes: WP_031506350.1, WP_051718061.1, WP_078591712.1, WP_031510577.1, WP_031510146.1, WP_031505906.1, WP_031505913.1, WP_031508784.1, WP_031510323.1, WP_031511112.1, WP_031507714.1, WP_031508203.1, WP_051717485.1, WP_078591510.1, WP_078591881.1, WP_078592083.1, WP_078592074.1, WP_031509035.1, WP_031507764.1, WP_031505942.1, WP_031506377.1, WP_031508905.1, WP_031509487.1, WP_031509737.1, WP_031511058.1, WP_031511543.1, WP_078591629.1, WP_078591883.1, WP_031509211.1, WP_031508800.1, WP_031508814.1, WP_051717340.1, WP_031507716.1, WP_031511598.1, WP_031509034.1, WP_031510708.1, WP_031509173.1, WP_031507476.1, WP_031507454.1, WP_031508141.1, WP_031506004.1, WP_031509687.1, WP_078592089.1, WP_031509497.1, WP_031508832.1, WP_051717304.1, WP_078591872.1, WP_078591636.1, WP_031506365.1, WP_031508772.1, WP_031509647.1, WP_078592098.1, WP_031506337.1, WP_031508302.1, WP_031507749.1, WP_031508614.1